MapMan bin: Protein biosynthesis > ribosome biogenesis > large ribosomal subunit (LSU) > LSU processome > pre-60S ribosomal subunit nuclear assembly > ARPF2-ARRS1 assembly complex > component ARPF2
Species: Carpinus fangiana
Database: MapMan bin assignment (PLAZA 5.0)
Identifier: 17.1.2.2.1.11.1
Parent bin: Protein biosynthesis > ribosome biogenesis > large ribosomal subunit (LSU) > LSU processome > pre-60S ribosomal subunit nuclear assembly > ARPF2-ARRS1 assembly complex

Genes assigned to this bin (2):
- Cfa008157
- Cfa016373
